RNA biosynthesis > transcriptional regulation > Homeobox  transcription factor superfamily > transcription factor (NDX)
Trochodendron aralioides, MapMan bin assignment (PLAZA 5.0)

Identifier: 15.5.3.11
Parent bin: RNA biosynthesis > transcriptional regulation > Homeobox  transcription factor superfamily

Genes assigned to this bin (1):
- TAR365G1186
